One subsystem of EMBL GEMs Serratia symbiotica type strain CWBI 2 3, a genome-scale metabolic model of Serratia symbiotica type strain CWBI 2 3: 26 reactions and 43 genes.
The model file names no subsystems; reactions are grouped by the subsystem or pathway that their identifiers have in BiGG, VMH, KEGG or MetaCyc, so a group may be only a fragment of its pathway.

- ADP [cytosol] + Phosphate [cytosol] + 4 H+ [periplasm] -> ATP [cytosol] + 3 H+ [cytosol] + H2O [cytosol]. ATP synthase (four protons for one ATP) (periplasm) (EC 3.6.3.14), encoded by (atpE and SYMBAF_RS15875 and atpD and atpG and atpA and atpH and atpF and atpB) or (atpE and SYMBAF_RS15875 and atpD and atpG and atpA and atpH and atpF and atpB and atpI).
- 2 H+ [cytosol] + 0.5 O2 [cytosol] + Ubiquinol-8 [cytosol] -> H2O [cytosol] + Ubiquinone-8 [cytosol] + 2 H+ [periplasm]. Cytochrome oxidase bd (ubiquinol-8: 2 protons) (periplasm), encoded by cydA and cydB.
- 4 H+ [cytosol] + 0.5 O2 [cytosol] + Ubiquinol-8 [cytosol] -> H2O [cytosol] + Ubiquinone-8 [cytosol] + 4 H+ [periplasm]. Cytochrome oxidase bo3 (ubiquinol-8: 4 protons) (periplasm), encoded by SYMBAF_RS12185 and SYMBAF_RS12180 and cyoA and cyoB.
- Formate [cytosol] + 3 H+ [cytosol] + Ubiquinone-8 [cytosol] -> CO2 [cytosol] + Ubiquinol-8 [cytosol] + 2 H+ [extracellular space]. Formate dehydrogenase (quinone-8: 2 protons) (EC 1.2.2.1), encoded by fdoI and fdxH and WP_040264532.1.
- 2 H+ [cytosol] + Ubiquinone-8 [cytosol] + Formate [periplasm] -> Ubiquinol-8 [cytosol] + CO2 [periplasm] + H+ [periplasm]. Formate dehydrogenase (quinone-8) (periplasm), encoded by (fdoI and fdxH) or (fdoI and WP_040264532.1) or (fdoI and fdxH and WP_040264532.1).
- 2 H+ [cytosol] + Ubiquinone-8 [cytosol] + Formate [periplasm] -> CO2 [cytosol] + Ubiquinol-8 [cytosol] + H+ [periplasm]. Formate dehydrogenase (quinone-8) (periplasm) (EC 1.2.2.1), encoded by fdoI and fdxH and WP_040264532.1.
- Glycerol 3-phosphate + Ubiquinone-8 -> Dihydroxyacetone phosphate + Ubiquinol-8 in the cytosol. Glycerol-3-phosphate dehydrogenase (ubiquinone-8), encoded by glpD.
- 4 H+ [cytosol] + NADH [cytosol] + Ubiquinone-8 [cytosol] -> NAD+ [cytosol] + Ubiquinol-8 [cytosol] + 3 H+ [periplasm]. NADH dehydrogenase (ubiquinone-8 & 3 protons) (periplasm) (EC 1.6.5.3), encoded by nuoE and SYMBAF_RS07710 and SYMBAF_RS07705 and nuoF and nuoH and nuoI and nuoJ and nuoK and nuoL and nuoM and nuoN and nuoC and WP_040266205.1.
- H+ + NADH + Ubiquinone-8 -> NAD+ + Ubiquinol-8 in the cytosol. NADH dehydrogenase (ubiquinone-8 ), encoded by SYMBAF_RS06830.
- NAD+ + NADPH -> NADH + NADP+ in the cytosol. NAD transhydrogenase (EC 1.6.1.3), encoded by sthA or (pntB and pntA).
- Ubiquinone-8 + Succinate -> Fumarate + Ubiquinol-8 in the cytosol. Succinate dehydrogenase (irreversible), encoded by sdhD and WP_040264872.1 and sdhA and SYMBAF_RS09525.
- NADH [cytosol] + NADP+ [cytosol] + 2 H+ [extracellular space] -> 2 H+ [cytosol] + NAD+ [cytosol] + NADPH [cytosol]. NAD(P) transhydrogenase (EC 1.6.1.1), encoded by pntB and pntA.
- NADH [cytosol] + NADP+ [cytosol] + 2 H+ [periplasm] -> 2 H+ [cytosol] + NAD+ [cytosol] + NADPH [cytosol]. NAD(P) transhydrogenase (periplasm) (EC 1.6.1.1), encoded by pntB and pntA.
- H+ + NADPH + Oxidized thioredoxin -> NADP+ + Reduced thioredoxin in the cytosol. Thioredoxin reductase (NADPH) (EC 1.8.1.9), encoded by trxB or (trxA and trxB).
- 2 H+ [cytosol] + Menaquinol 8 [cytosol] + 0.5 O2 [cytosol] -> H2O [cytosol] + Menaquinone 8 [cytosol] + 2 H+ [periplasm]. Cytochrome oxidase bd (menaquinol-8: 2 protons) (periplasm), encoded by cydA and cydB.
- Formate [cytosol] + 3 H+ [cytosol] + Menaquinone 8 [cytosol] -> CO2 [cytosol] + Menaquinol 8 [cytosol] + 2 H+ [extracellular space]. Formate Dehydrogenase (menaquinone-8: 2 protons) (EC 1.2.2.1), encoded by fdoI and fdxH and WP_040264532.1.
- Menaquinol 8 [cytosol] + Dimethyl sulfoxide [periplasm] -> Menaquinone 8 [cytosol] + Dimethyl sulfide [periplasm] + H2O [periplasm]. Dimethyl sulfoxide reductase (Menaquinol 8) (periplasm), no gene assigned.
- 2 H+ [cytosol] + Menaquinone 8 [cytosol] + Formate [periplasm] -> Menaquinol 8 [cytosol] + CO2 [periplasm] + H+ [periplasm]. Formate Dehydrogenase (menaquinone-8) (periplasm), encoded by (fdoI and fdxH) or (fdoI and fdxH and WP_040264532.1).
- 2 H+ [cytosol] + Menaquinone 8 [cytosol] + Formate [periplasm] -> CO2 [cytosol] + Menaquinol 8 [cytosol] + H+ [periplasm]. Formate Dehydrogenase (menaquinone-8) (periplasm) (EC 1.2.2.1), encoded by fdoI and fdxH and WP_040264532.1.
- H+ + Menaquinone 8 + NADH -> Menaquinol 8 + NAD+ in the cytosol. NADH dehydrogenase (menaquinone-8 & 0 protons), encoded by SYMBAF_RS06830 or wrbA.
- 4 H+ [cytosol] + Menaquinone 8 [cytosol] + NADH [cytosol] -> Menaquinol 8 [cytosol] + NAD+ [cytosol] + 3 H+ [periplasm]. NADH dehydrogenase (menaquinone-8 & 3 protons) (periplasm) (EC 1.6.5.3), encoded by nuoE and SYMBAF_RS07710 and SYMBAF_RS07705 and nuoF and nuoH and nuoI and nuoJ and nuoK and nuoL and nuoM and nuoN and nuoC and WP_040266205.1.
- H+ + Menaquinone 8 + NADPH -> Menaquinol 8 + NADP+ in the cytosol. NADPH Quinone Reductase (Menaquinone-8), encoded by wrbA.
- 2-Demethylmenaquinone 8 [cytosol] + 4 H+ [cytosol] + NADH [cytosol] -> 2-Demethylmenaquinol 8 [cytosol] + NAD+ [cytosol] + 3 H+ [periplasm]. NADH dehydrogenase (demethylmenaquinone-8 & 3 protons) (periplasm) (EC 1.6.5.3), encoded by nuoE and SYMBAF_RS07710 and SYMBAF_RS07705 and nuoF and nuoH and nuoI and nuoJ and nuoK and nuoL and nuoM and nuoN and nuoC and WP_040266205.1.
- 2-Demethylmenaquinol 8 [cytosol] + Tetrathionate [periplasm] -> 2-Demethylmenaquinone 8 [cytosol] + 2 H+ [periplasm] + 2 Thiosulfate [periplasm]. Tetrathionate Dehydrogenase Demethylmenaquinol 8 periplasm, no gene assigned.
- 2-Demethylmenaquinone 8 + H+ + NADH -> 2-Demethylmenaquinol 8 + NAD+ in the cytosol. NADH dehydrogenase (demethylmenaquinone-8 & 0 protons), encoded by SYMBAF_RS06830.
- 2-Demethylmenaquinol 8 [cytosol] + H+ [periplasm] + Trimethylamine N-oxide [periplasm] -> 2-Demethylmenaquinone 8 [cytosol] + H2O [periplasm] + Trimethylamine [periplasm]. Trimethylamine N-oxide reductase (demethylmenaquinol 8) (periplasm), no gene assigned.

Genes: atpE, SYMBAF_RS15875, atpD, atpG, atpA, atpH, atpF, atpB, atpI, cydA, cydB, SYMBAF_RS12185, SYMBAF_RS12180, cyoA, cyoB, fdoI, fdxH, WP_040264532.1, glpD, SYMBAF_RS06830, wrbA, nuoE, SYMBAF_RS07710, SYMBAF_RS07705, nuoF, nuoH, nuoI, nuoJ, nuoK, nuoL, nuoM, nuoN, nuoC, WP_040266205.1, sthA, pntB, pntA, sdhD, WP_040264872.1, sdhA, SYMBAF_RS09525, trxB, trxA

Subsystem: Oxidative Phosphorylation